A KEGG organism pathway
Organism: Klebsiella sp. CTHL.F3a (Prokaryotes > Bacteria > Enterobacteria > Klebsiella)
Genes are placed on KEGG's reference pathway by orthology. The organism may not use every step.

[Reaction sequence 1]
1. Ascorbate => L-Ascorbate 6-phosphate. Protein N(pi)-phospho-L-histidine + Ascorbate <=> Protein histidine + L-Ascorbate 6-phosphate (R07671, EC 2.7.1.194). Catalysed by ascorbate PTS system EIIA or EIIAB component: K7H21_08090, K7H21_14605, ulaC (K7H21_25400), K7H21_27500; ascorbate PTS system EIIB component: K7H21_08095, K7H21_14600, K7H21_18165, ulaB (K7H21_25405), K7H21_27520; ascorbate PTS system EIIC component: K7H21_08100, K7H21_14595, K7H21_18170, ulaA (K7H21_25410), K7H21_27515.
2. L-Ascorbate 6-phosphate => 3-Dehydro-L-gulonate 6-phosphate. L-Ascorbate 6-phosphate + H2O <=> 3-Dehydro-L-gulonate 6-phosphate (R07677, EC 3.1.1.-). Catalysed by L-ascorbate 6-phosphate lactonase: ulaG (K7H21_25415).
3. 3-Dehydro-L-gulonate 6-phosphate => L-Xylulose 5-phosphate. 3-Dehydro-L-gulonate 6-phosphate + H+ <=> L-Xylulose 5-phosphate + CO2 (R07125, EC 4.1.1.85). Catalysed by 3-dehydro-L-gulonate-6-phosphate decarboxylase: ulaD (K7H21_00880), ulaD (K7H21_25395).
4. L-Xylulose 5-phosphate => L-Ribulose 5-phosphate. L-Ribulose 5-phosphate <=> L-Xylulose 5-phosphate (R03244, EC 5.1.3.22). Catalysed by L-ribulose-5-phosphate 3-epimerase: K7H21_00875, K7H21_19755, ulaE (K7H21_25390).
5. L-Ribulose 5-phosphate <=> D-Xylulose 5-phosphate (R05850, EC 5.1.3.4). Catalysed by L-ribulose-5-phosphate 4-epimerase: araD (K7H21_00870), araD (K7H21_19750), araD (K7H21_23645), K7H21_25385.

[Reaction sequence 2]
1. UDP-glucose => UDP-glucuronate. UDP-glucose + H2O + 2 NAD+ <=> UDP-glucuronate + 2 NADH + 2 H+ (R00286, EC 1.1.1.22). Catalysed by UDPglucose 6-dehydrogenase: ugd (K7H21_09390).
2. UDP-glucuronate <=> UDP-D-galacturonate (R01385, EC 5.1.3.6). Catalysed by UDP-glucuronate 4-epimerase: K7H21_09400.

[Further reactions]
- D-Glucarate <=> 5-Dehydro-4-deoxy-D-glucarate. D-Glucarate <=> 5-Dehydro-4-deoxy-D-glucarate + H2O (R02752, EC 4.2.1.40). Catalysed by glucarate dehydratase: gudD (K7H21_05435).
- 5-Dehydro-4-deoxy-D-glucarate <=> 2-Hydroxy-3-oxopropanoate + Pyruvate. 5-Dehydro-4-deoxy-D-glucarate <=> Pyruvate + 2-Hydroxy-3-oxopropanoate (R02754, EC 4.1.2.20). Catalysed by 2-dehydro-3-deoxyglucarate aldolase: garL (K7H21_03145).
- 2-Hydroxy-3-oxopropanoate + Pyruvate <=> 2-Dehydro-3-deoxy-D-glucarate (R03277, EC 4.1.2.20). Catalysed by 2-dehydro-3-deoxyglucarate aldolase: garL.
- D-Glucarate <=> 2-Dehydro-3-deoxy-D-glucarate. D-Glucarate <=> 2-Dehydro-3-deoxy-D-glucarate + H2O (R08056, EC 4.2.1.40). Catalysed by glucarate dehydratase: gudD.
- L-Galactonate => D-Tagaturonate. L-Galactonate + NAD+ <=> D-Tagaturonate + NADH + H+ (R12146, EC 1.1.1.414). Catalysed by L-galactonate 5-dehydrogenase: K7H21_24285.
- L-Arabinono-1,4-lactone <=> L-Arabinonate. L-Arabinono-1,4-lactone + H2O <=> L-Arabinonate (R02526, EC 3.1.1.15). Catalysed by L-arabinonolactonase: K7H21_13115.
- 3-Dehydro-L-gulonate <=> (4R,5S)-4,5,6-Trihydroxy-2,3-dioxohexanoate. 3-Dehydro-L-gulonate + NAD+ <=> (4R,5S)-4,5,6-Trihydroxy-2,3-dioxohexanoate + NADH + H+ (R02637, EC 1.1.1.130). Catalysed by 3-dehydro-L-gulonate 2-dehydrogenase: yiaK (K7H21_00915).
- 3-Dehydro-L-gulonate <=> (4R,5S)-4,5,6-Trihydroxy-2,3-dioxohexanoate. 3-Dehydro-L-gulonate + NADP+ <=> (4R,5S)-4,5,6-Trihydroxy-2,3-dioxohexanoate + NADPH + H+ (R02639, EC 1.1.1.130). Catalysed by 3-dehydro-L-gulonate 2-dehydrogenase: yiaK.
- D-Galactarate <=> 5-Dehydro-4-deoxy-D-glucarate. D-Galactarate <=> 5-Dehydro-4-deoxy-D-glucarate + H2O (R05608, EC 4.2.1.42). Catalysed by galactarate dehydratase: garD (K7H21_03135); L-talarate/galactarate dehydratase: K7H21_13640.
- 3-Dehydro-L-gulonate => 3-Dehydro-L-gulonate 6-phosphate. 3-Dehydro-L-gulonate + ATP <=> 3-Dehydro-L-gulonate 6-phosphate + ADP (R07127, EC 2.7.1.53). Catalysed by L-xylulokinase: K7H21_00885, K7H21_14730, K7H21_19760.

The pathway described above: Ascorbate and aldarate metabolism - Klebsiella sp. CTHL.F3a
KEGG pathway klc00053
Class: Metabolism > Carbohydrate metabolism

[Modules complete in this genome]
- Ascorbate degradation, ascorbate => D-xylulose-5P (M00550)
- UDP-GlcA/GalA biosynthesis, UDP-Glc => UDP-GlcA => UDP-GalA (M00999)
